MapMan bin: Vesicle trafficking > Golgi-ER retrograde trafficking > vesicle tethering > COG tethering complex > component COG8
Species: Zostera marina
Database: MapMan bin assignment (PLAZA 5.0)
Identifier: 22.2.3.1.8
Parent bin: Vesicle trafficking > Golgi-ER retrograde trafficking > vesicle tethering > COG tethering complex

Genes assigned to this bin (1):
- Zosma01g22590
